Organism: Leersia perrieri
Source: PlantRegMap (part 2 of 4)
Method: promoter scan with the factor's binding motif, no further support

Genes with the motif in their promoter, continued:
LPERR02G29130, LPERR05G19540, LPERR05G19460, LPERR07G09390, LPERR07G06680, EPlLPEG00000001912, LPERR01G04890, LPERR11G01380, LPERR04G00790, LPERR11G07510, LPERR06G06070, LPERR05G03950, LPERR08G14210, LPERR11G09790, LPERR12G02990, LPERR05G05890, LPERR12G06760, LPERR06G00330, LPERR01G32150, LPERR05G00630, LPERR08G15900, LPERR01G09810, LPERR04G08650, LPERR02G16090, LPERR09G11880,
LPERR01G37370, LPERR05G18480, LPERR09G11950, LPERR10G04150, LPERR10G00210, LPERR12G16340, LPERR02G10080, LPERR01G18790, LPERR05G19690, LPERR05G19930, LPERR06G05630, LPERR03G02020, LPERR02G12260, LPERR05G07390, LPERR02G31270, LPERR12G14780, LPERR01G32250, LPERR06G15930, LPERR01G00510, LPERR10G05500, LPERR05G15880, LPERR12G12150, LPERR03G01960, LPERR02G10020, LPERR08G18350,
LPERR11G17700, LPERR03G04550, LPERR06G21770, LPERR08G03310, LPERR12G02540, LPERR09G00180, LPERR09G09590, LPERR08G03060, LPERR03G03010, LPERR09G04220, LPERR01G04160, LPERR11G17010, LPERR02G11080, LPERR06G01800, LPERR05G22310, LPERR02G14900, LPERR05G09080, LPERR06G08420, LPERR07G15750, LPERR07G02160, LPERR12G10210, LPERR02G22740, LPERR02G09870, LPERR11G03970, LPERR02G04430,
LPERR01G35550, LPERR02G31720, LPERR11G07230, LPERR02G30730, LPERR03G09980, LPERR06G10100, LPERR01G32290, LPERR06G02150, LPERR01G30070, LPERR06G16310, LPERR05G22430, LPERR04G13070, LPERR09G15930, LPERR04G01190, LPERR04G22510, LPERR08G03680, LPERR05G23770, LPERR01G12500, LPERR01G19260, LPERR12G10010, LPERR04G08380, LPERR04G06340, LPERR10G09920, LPERR06G09060, LPERR01G01720,
LPERR12G03240, LPERR12G13500, LPERR04G08760, LPERR08G07100, LPERR04G18780, LPERR02G14300, LPERR07G05690, LPERR07G04330, LPERR09G12970, LPERR03G31500, LPERR02G05130, LPERR07G00910, LPERR06G00070, LPERR01G37820, LPERR01G05280, LPERR09G11230, LPERR02G05570, LPERR08G05650, LPERR06G07430, LPERR03G01250, LPERR08G08940, LPERR01G07260, LPERR01G38820, LPERR07G21570, LPERR07G10140,
LPERR07G04310, LPERR01G02540, LPERR12G05090, LPERR01G05340, LPERR07G03100, LPERR07G19090, LPERR05G04900, LPERR04G20880, LPERR06G07560, LPERR03G15780, LPERR01G38740, LPERR07G15850, LPERR03G04210, LPERR01G01140, LPERR01G08140, LPERR03G25210, LPERR03G03910, LPERR11G17190, LPERR10G13730, LPERR02G26840, LPERR06G18270, LPERR11G01500, LPERR03G21710, LPERR12G06160, LPERR04G03760,
LPERR02G12400, LPERR02G22460, LPERR02G04240, LPERR12G16560, LPERR10G12730, LPERR05G15330, LPERR03G02810, LPERR03G22210, LPERR03G17290, LPERR05G09410, LPERR05G02740, LPERR02G05440, LPERR01G21190, LPERR06G18390, LPERR01G32100, LPERR11G01430, LPERR01G29190, LPERR05G10230, LPERR11G08810, LPERR11G05650, LPERR01G07520, LPERR03G30960, LPERR12G05050, LPERR03G34600, LPERR05G19560,
LPERR09G07050, LPERR03G21910, LPERR06G00950, LPERR09G02900, LPERR08G02470, LPERR12G10150, LPERR05G21420, LPERR11G18200, LPERR01G01330, LPERR03G16740, LPERR01G04450, LPERR12G12460, LPERR01G19220, LPERR10G00790, LPERR09G12930, LPERR08G13900, LPERR12G12060, LPERR06G12780, LPERR01G17370, LPERR03G25600, LPERR11G19030, LPERR01G18820, LPERR02G11180, LPERR08G20600, LPERR02G01030,
LPERR11G03390, LPERR05G16390, LPERR01G17160, LPERR02G05330, LPERR02G26250, LPERR06G18920, LPERR05G12630, LPERR05G20530, LPERR12G02650, LPERR10G13270, LPERR06G02820, LPERR11G14210, LPERR01G22140, LPERR03G00830, LPERR10G03580, LPERR12G08920, LPERR02G11640, LPERR08G10750, LPERR11G14890, LPERR01G12490, LPERR05G02450, LPERR01G33840, LPERR11G12370, LPERR04G10060, LPERR02G31740,
LPERR08G01640, LPERR01G38930, LPERR09G10630, LPERR10G06000, LPERR01G23940, LPERR09G16210, LPERR12G05800, LPERR08G12070, LPERR04G19840, LPERR11G14770, LPERR07G19650, LPERR03G16030, LPERR05G22260, LPERR09G13630, LPERR04G05210, LPERR07G09420, LPERR07G19700, LPERR06G23060, LPERR07G00350, LPERR01G06280, LPERR07G24030, LPERR08G08930, LPERR05G17120, LPERR12G15750, LPERR03G16810,
LPERR01G35340, LPERR06G23210, LPERR05G21870, LPERR05G23140, LPERR11G05710, LPERR03G14740, LPERR01G27570, LPERR07G05550, LPERR05G16410, LPERR01G03420, LPERR08G16590, LPERR04G07380, LPERR05G17040, LPERR07G06880, LPERR03G07310, LPERR04G04060, LPERR02G29070, LPERR05G22040, LPERR03G21770, LPERR02G24650, LPERR03G31210, LPERR02G12280, LPERR09G06570, LPERR01G05710, LPERR02G19410,
LPERR06G02190, LPERR06G05460, LPERR02G04380, LPERR10G01640, LPERR07G15390, LPERR05G16140, LPERR10G07670, LPERR01G21550, LPERR01G16790, LPERR07G21020, LPERR01G26310, LPERR08G13910, LPERR08G17520, LPERR09G10850, LPERR03G32730, LPERR05G07780, LPERR06G14980, LPERR12G00620, LPERR02G19630, LPERR03G13020, LPERR03G19180, LPERR07G03580, LPERR09G03820, LPERR03G20370, LPERR12G14190,
LPERR02G06870, LPERR10G10200, LPERR01G36860, LPERR01G08710, EPlLPEG00000001536, LPERR11G14800, LPERR09G11970, LPERR06G01550, LPERR10G03520, LPERR03G02570, LPERR12G10890, LPERR03G05580, LPERR01G37860, LPERR03G06230, LPERR08G00640, LPERR02G08970, LPERR06G16770, LPERR12G13530, LPERR10G11830, LPERR03G31570, LPERR01G16810, LPERR06G04170, LPERR01G11560, LPERR11G06710, LPERR06G17320,
LPERR05G00330, LPERR03G15110, LPERR04G25200, LPERR01G35600, LPERR10G11260, LPERR08G05220, LPERR10G10890, LPERR08G05120, LPERR04G08210, LPERR11G12070, LPERR01G09920, LPERR12G13410, LPERR08G11430, LPERR01G06380, LPERR03G15350, LPERR09G04840, LPERR03G05960, LPERR03G33750, LPERR01G22490, LPERR01G18060, LPERR08G05790, LPERR03G01560, LPERR04G23180, LPERR01G23530, LPERR07G18880,
LPERR06G13190, LPERR03G15150, LPERR06G17410, LPERR12G14900, LPERR10G08790, LPERR01G09800, LPERR02G02940, LPERR03G20710, LPERR03G13970, LPERR12G03740, LPERR02G13380, LPERR03G21920, LPERR04G23000, LPERR10G06500, LPERR12G02110, LPERR08G18000, LPERR09G15850, LPERR11G15970, LPERR02G06820, LPERR05G18750, LPERR03G11630, LPERR07G20550, LPERR02G01000, LPERR02G31940, LPERR07G03000,
LPERR09G07800, LPERR10G07850, LPERR02G19470, LPERR05G03140, LPERR08G16840, LPERR05G09790, LPERR03G11570, LPERR11G12520, LPERR04G12490, LPERR06G04190, LPERR10G11010, LPERR03G27120, LPERR10G10400, LPERR05G08740, LPERR05G16920, LPERR03G19240, EPlLPEG00000001569, LPERR08G08030, LPERR08G05830, LPERR09G10890, LPERR03G09660, LPERR07G00310, LPERR07G06820, LPERR07G01580, LPERR02G03270,
LPERR09G13250, LPERR10G06510, LPERR03G04170, LPERR08G02010, LPERR04G24170, LPERR12G02810, LPERR11G08770, LPERR01G13260, LPERR02G19310, LPERR04G06350, LPERR05G18780, LPERR10G10730, LPERR07G00460, LPERR06G08320, LPERR03G12950, LPERR06G12760, LPERR07G23650, LPERR09G14870, LPERR04G01080, LPERR02G04220, LPERR01G04790, LPERR01G39910, LPERR10G05620, LPERR12G11090, LPERR06G15830,
LPERR12G03760, LPERR02G15090, LPERR10G00120, LPERR09G11720, LPERR05G06110, LPERR12G01620, LPERR08G07120, LPERR02G15140, LPERR01G34830, LPERR04G12100, LPERR03G09800, LPERR12G14810, LPERR03G25830, LPERR02G01170, LPERR08G13120, LPERR04G22210, LPERR02G02990, LPERR07G21620, LPERR02G10060, LPERR07G22070, LPERR04G23690, LPERR03G10040, LPERR02G03150, EPlLPEG00000001080, LPERR12G16610,
LPERR12G12830, LPERR03G20990, LPERR11G03990, LPERR01G19090, LPERR05G09550, LPERR01G33170, LPERR02G31620, LPERR07G10260, LPERR06G22180, LPERR07G02190, LPERR05G20650, LPERR03G32610, LPERR06G17220, LPERR06G11610, LPERR01G39020, LPERR12G15800, LPERR04G11160, LPERR04G25730, LPERR11G14830, LPERR03G14440, LPERR09G05990, LPERR05G16100, LPERR12G15160, LPERR03G00510, LPERR06G16410,
LPERR03G24500, LPERR11G17310, LPERR07G11900, LPERR05G20590, LPERR12G16310, LPERR02G07080, LPERR09G07550, LPERR01G14320, LPERR07G12510, LPERR01G38860, LPERR08G02400, LPERR01G13830, LPERR06G19030, LPERR12G04930, LPERR08G11220, LPERR07G01650, LPERR06G01010, LPERR06G19180, LPERR06G21440, LPERR08G12590, LPERR10G09730, LPERR09G05680, LPERR07G17260, LPERR11G17950, LPERR11G15790,
LPERR04G09640, LPERR02G09300, LPERR03G03100, LPERR02G08030, LPERR10G01270, LPERR02G04340, LPERR11G06300, LPERR10G10650, LPERR11G17680, LPERR02G19780, LPERR08G20610, LPERR01G13060, LPERR05G09590, LPERR06G04740, LPERR11G12450, LPERR04G10830, LPERR08G17490, LPERR08G12090, LPERR01G05800, LPERR10G10740, LPERR05G02840, LPERR06G15610, LPERR02G25090, LPERR08G04740, LPERR02G07870,
LPERR12G03780, LPERR06G11040, LPERR08G07540, LPERR06G22440, LPERR01G35610, LPERR02G13180, LPERR11G00150, LPERR08G05510, LPERR05G16060, LPERR01G37470, LPERR06G01830, LPERR10G12530, LPERR11G05240, LPERR08G04550, LPERR09G13310, LPERR05G05480, LPERR05G01570, LPERR08G18070, LPERR03G00820, LPERR09G12800, LPERR07G16270, LPERR06G00080, LPERR03G07080, LPERR04G19690, LPERR02G24780,
LPERR05G03080, LPERR01G36150, LPERR06G09150, LPERR06G00500, LPERR11G02400, LPERR11G00580, LPERR11G06090, LPERR03G32090, LPERR08G16060, LPERR11G00180, LPERR08G12710, LPERR04G10120, LPERR01G00520, LPERR04G23540, LPERR11G08560, LPERR04G16940, LPERR11G07420, LPERR05G02900, LPERR07G16060, LPERR02G02770, LPERR09G09540, LPERR11G17830, LPERR09G11900, LPERR07G13610, LPERR06G23610,
LPERR03G26010, LPERR03G17220, LPERR07G00300, LPERR03G16250, LPERR12G15490, LPERR05G03660, LPERR09G07290, LPERR10G03160, LPERR01G23210, LPERR03G11480, LPERR02G26930, LPERR07G04000, LPERR09G05080, LPERR03G28670, EPlLPEG00000001339, LPERR04G09050, LPERR09G15320, LPERR02G25040, LPERR12G02210, LPERR02G17620, EPlLPEG00000001790, LPERR03G34880, LPERR04G04650, LPERR03G04770, LPERR01G05250,
LPERR05G04250, LPERR05G01290, LPERR03G22900, LPERR10G03270, LPERR01G32980, LPERR12G15540, LPERR03G10780, LPERR05G00710, LPERR07G03800, LPERR04G19390, LPERR03G16100, LPERR10G14450, LPERR12G16200, LPERR01G02370, LPERR02G09220, LPERR01G39440, LPERR01G03540, LPERR03G28540, LPERR12G00810, LPERR05G22550, LPERR10G10170, LPERR09G06820, LPERR01G16700, LPERR08G05920, LPERR02G09990,
LPERR12G14930, LPERR02G05930, LPERR06G20170, LPERR11G05230, LPERR05G15590, LPERR12G11880, LPERR02G05990, LPERR08G03350, LPERR05G16820, LPERR04G18180, LPERR01G08500, LPERR02G03390, LPERR06G09700, LPERR01G22560, LPERR11G16900, LPERR01G03390, LPERR06G07400, LPERR11G20400, LPERR02G07710, LPERR11G07270, LPERR10G11020, LPERR02G28840, LPERR06G08940, LPERR07G22670, LPERR02G07680,
LPERR07G18940, LPERR05G00650, LPERR10G13150, LPERR05G15090, LPERR05G16640, LPERR04G24120, LPERR07G01400, LPERR10G12700, LPERR09G10000, LPERR02G05940, LPERR06G07680, LPERR01G16870, LPERR01G39200, LPERR03G25070, LPERR03G15770, LPERR07G15690, LPERR01G37190, LPERR08G14880, LPERR04G24550, LPERR02G05510, LPERR08G02240, LPERR03G35430, LPERR11G08320, LPERR05G10380, LPERR09G01460,
LPERR05G09340, LPERR07G04380, LPERR01G36470, LPERR03G18600, LPERR05G03990, LPERR07G17990, LPERR08G00870, LPERR11G04050, LPERR05G21580, LPERR10G14920, LPERR09G11710, LPERR10G03150, LPERR03G21080, LPERR03G27370, LPERR07G06730, LPERR07G20880, LPERR08G04560, LPERR02G13920, LPERR07G22440, LPERR02G04370, LPERR02G19500, LPERR08G00740, LPERR03G34780, LPERR10G05590, LPERR08G00770,
LPERR05G12060, LPERR02G10970, LPERR01G06420, LPERR11G01390, LPERR09G13720, LPERR07G00750, LPERR03G30590, LPERR05G18180, LPERR09G13400, LPERR02G12060, LPERR05G17210, LPERR03G27920, LPERR03G22200, LPERR01G38840, LPERR02G08900, LPERR11G20330, LPERR10G10750, LPERR07G03080, LPERR01G25360, LPERR12G07180, LPERR09G15700, LPERR07G05350, LPERR01G14370, LPERR09G07670, LPERR02G29870,
LPERR09G03340, LPERR01G22920, LPERR07G12760, LPERR08G12920, LPERR04G02630, LPERR04G04120, LPERR11G14230, LPERR08G06640, LPERR10G10790, LPERR04G25550, LPERR03G35600, LPERR02G06180, LPERR07G02940, LPERR11G02740, LPERR03G14210, LPERR05G08890, LPERR02G25750, LPERR06G08190, LPERR07G16590, LPERR12G06520, LPERR10G08320, LPERR09G06870, LPERR08G10730, LPERR06G15590, LPERR02G03100,
LPERR07G11810, LPERR02G01040, LPERR01G35870, LPERR01G17970, LPERR10G00050, LPERR04G02950, LPERR08G05400, LPERR09G06640, LPERR01G23040, LPERR08G08310, LPERR02G09950, LPERR08G10870, LPERR08G12870, LPERR01G08320, LPERR04G16810, LPERR07G14110, LPERR11G07160, LPERR10G10190, LPERR11G04070, LPERR03G15130, LPERR02G14680, LPERR07G14410, LPERR07G23500, LPERR11G20070, LPERR03G29960,
LPERR07G22970, LPERR04G07870, LPERR11G11450, LPERR01G32600, EPlLPEG00000001414, LPERR03G21950, LPERR03G07200, LPERR01G05540, LPERR10G08890, LPERR03G22790, LPERR09G06770, LPERR02G14140, LPERR06G02240, LPERR10G01550, LPERR04G14270, LPERR06G17820, LPERR06G04990, LPERR07G18750, LPERR10G03510, LPERR07G17070, LPERR01G02740, LPERR06G17870, LPERR11G00280, LPERR06G03320, LPERR02G28550,
LPERR09G08130, LPERR03G22490, LPERR02G11050, LPERR02G28850, LPERR11G03180, LPERR11G08970, LPERR03G10190, LPERR03G24820, LPERR06G22710, LPERR05G21290, LPERR09G09950, LPERR03G05340, LPERR01G25170, LPERR06G20780, LPERR07G06720, LPERR08G09160, LPERR07G13220, LPERR02G29330, LPERR06G09220, LPERR06G03410, LPERR10G03110, LPERR10G12030, LPERR08G00930, LPERR05G03550, LPERR07G15320,
LPERR12G01390, LPERR10G00150, LPERR06G19380, LPERR04G00890, LPERR05G22520, LPERR06G05210, LPERR09G13710, LPERR11G06250, LPERR12G16320, LPERR03G06450, LPERR03G04290, LPERR06G00230, LPERR12G10200, LPERR11G16800, LPERR02G13830, LPERR02G06360, LPERR03G15100, LPERR09G07850, LPERR02G29770, LPERR08G05480, LPERR02G02060, LPERR04G18300, LPERR03G21930, LPERR03G28810, LPERR03G35650,
LPERR04G10840, LPERR08G08320, LPERR09G06540, LPERR08G00390, LPERR01G03290, LPERR11G02280, LPERR01G22190, LPERR10G06380, LPERR01G10690, LPERR07G16970, LPERR03G02900, LPERR10G05410, LPERR12G14270, LPERR02G19050, LPERR04G14900, LPERR02G19850, LPERR11G15640, LPERR03G00030, LPERR03G23410, LPERR08G04020, LPERR08G04420, LPERR12G03310, EPlLPEG00000001563, LPERR03G34640, LPERR12G13860,
LPERR12G04380, LPERR11G00660, LPERR06G02310, LPERR06G01090, LPERR11G17530, LPERR11G17330, LPERR01G12120, LPERR09G13380, LPERR03G22120, LPERR09G07880, LPERR01G26700, LPERR09G12700, LPERR01G02970, LPERR04G26120, LPERR02G17730, LPERR07G06640, LPERR11G05000, LPERR01G25720, LPERR12G11950, LPERR10G10500, LPERR10G10880, LPERR11G19760, LPERR08G04940, LPERR10G03790, LPERR04G03930,
LPERR05G00250, LPERR06G04070, LPERR07G04370, LPERR12G15640, LPERR02G10500, LPERR12G10690, LPERR08G08020, LPERR09G07560, LPERR01G39040, LPERR01G34820, LPERR12G16170, LPERR12G14170, LPERR01G13940, LPERR03G08620, LPERR03G07400, LPERR08G14370, LPERR06G15160, LPERR08G19460, LPERR05G19470, LPERR02G26110, LPERR06G06300, LPERR02G25680, LPERR03G26660, LPERR04G09350, LPERR04G13680,
LPERR03G23600, LPERR12G12790, LPERR10G13770, LPERR03G14990, LPERR07G22430, LPERR11G06890, LPERR01G03510, LPERR03G00590, LPERR11G15270, LPERR04G00120, LPERR02G20850, LPERR02G10170, LPERR02G01750, LPERR09G03530, LPERR02G21190, LPERR05G09200, LPERR11G14940, LPERR07G04140, LPERR09G12010, LPERR04G14790, LPERR12G02620, LPERR06G21030, LPERR02G26720, LPERR02G21260, LPERR04G15490,
LPERR04G04340, LPERR01G27480, LPERR08G12380, LPERR01G38580, LPERR10G11720, LPERR02G23690, EPlLPEG00000001391, LPERR07G16480, LPERR03G34080, LPERR08G06590, LPERR03G02010, LPERR09G10150, LPERR05G09020, LPERR08G11530, LPERR01G19590, LPERR11G01850, LPERR02G31540, LPERR11G20380, LPERR03G17730, LPERR11G07750, LPERR03G06340, LPERR01G05910, LPERR05G03260, LPERR03G30470, LPERR07G19120,
LPERR11G00480, LPERR10G09500, LPERR09G04580, LPERR06G22070, LPERR09G11470, LPERR04G00920, LPERR12G01600, LPERR06G20640, LPERR05G12200, LPERR05G15520, LPERR01G04970, LPERR01G17940, LPERR02G24560, LPERR01G30530, LPERR05G10940, LPERR01G22840, LPERR10G03400, LPERR02G02190, LPERR11G02500, LPERR07G13230, LPERR05G10490, LPERR03G25290, LPERR06G20210, LPERR01G05210, LPERR01G00120,
LPERR09G02750, LPERR08G09600, LPERR03G13220, LPERR06G21900, LPERR09G02310, LPERR12G13010, LPERR10G12000, LPERR05G09500, LPERR09G03150, LPERR01G36480, LPERR07G06810, LPERR03G03110, LPERR04G21090, LPERR05G02330, LPERR06G16230, LPERR07G09640, LPERR05G07590, LPERR01G13270, LPERR05G15220, LPERR07G23710, LPERR11G15990, LPERR02G11910, LPERR10G10380, LPERR09G15190, EPlLPEG00000001570,
LPERR01G15040, LPERR10G11490, LPERR09G14470, LPERR07G03610, LPERR02G23910, LPERR11G08430, LPERR12G13580, LPERR03G18260, LPERR08G09020, LPERR11G17450, LPERR06G16110, LPERR10G00610, LPERR12G10340, LPERR03G21820, LPERR03G25810, LPERR06G18940, LPERR06G20690, LPERR06G03400, LPERR05G16370, LPERR05G16330, LPERR10G06080, LPERR07G02700, LPERR05G16590, LPERR07G06280, LPERR12G02290,
LPERR10G11760, LPERR08G11900, LPERR05G19670, LPERR06G00150, LPERR08G05410, LPERR07G08140, LPERR03G06050, LPERR08G01010, LPERR09G01660, LPERR10G11770, LPERR02G31310, LPERR11G15130, LPERR01G11080, LPERR11G18660, LPERR10G12850, LPERR10G14800, LPERR10G12170, LPERR12G15340, LPERR10G07350, LPERR04G24600, LPERR02G28900, LPERR03G17000, LPERR06G03230, LPERR06G22300, LPERR03G30990,
LPERR04G22560, LPERR02G12640, LPERR01G24710, LPERR11G04960, LPERR01G19300, LPERR11G20420, LPERR08G12550, LPERR01G10190, LPERR02G12880, LPERR09G13020, LPERR02G30300, LPERR03G25100, LPERR05G05660, LPERR11G09950, LPERR04G06610, LPERR03G32630, LPERR04G23660, LPERR12G06270, LPERR03G19100, LPERR04G12310, LPERR03G29190, LPERR08G09210, LPERR08G09360, LPERR07G09120, LPERR04G16910,
LPERR04G01970, LPERR03G15620, LPERR01G01510, LPERR03G17520, LPERR12G13330, LPERR07G05520, LPERR07G06260, LPERR03G21200, LPERR02G26000, LPERR04G10200, LPERR01G07990, LPERR04G07810, LPERR10G12680, LPERR08G04190, LPERR03G22070, LPERR10G08960, LPERR09G16350, LPERR10G02020, LPERR06G02290, LPERR06G17180, LPERR06G03140, LPERR07G06350, LPERR04G07710, LPERR09G02960, LPERR01G23660,
LPERR01G02640, LPERR05G18990, LPERR04G22480, LPERR06G20770, LPERR07G03900, LPERR12G16090, LPERR07G17300, LPERR01G30110, LPERR09G09010, LPERR03G12280, LPERR12G01490, LPERR02G10160, LPERR06G18400, LPERR12G03530, LPERR06G07620, LPERR03G28710, LPERR11G10660, LPERR02G14870, LPERR07G23570, LPERR03G08370, LPERR02G02150, LPERR03G31850, LPERR06G08300, LPERR03G15060, LPERR09G09270,
LPERR05G15480, LPERR04G20600, LPERR01G05770, LPERR03G28230, LPERR03G09810, LPERR04G01800, LPERR01G05330, LPERR01G19570, LPERR11G07370, LPERR06G23270, LPERR08G00890, LPERR08G11000, LPERR01G38280, LPERR04G20360, LPERR01G01990, LPERR01G35110, LPERR02G03240, LPERR06G22620, LPERR02G03900, LPERR08G08500, LPERR10G09580, LPERR07G13200, LPERR01G33420, LPERR02G31920, LPERR01G06580,
LPERR01G05500, LPERR06G17680, LPERR02G27220, LPERR02G20730, LPERR06G10050, LPERR08G11710, LPERR07G23700, LPERR09G10210, LPERR07G15620, LPERR12G14890, LPERR12G16100, LPERR08G18440, LPERR08G15970, LPERR11G01100, LPERR11G09010, LPERR07G06010, LPERR01G07080, LPERR12G06710, LPERR01G24740, LPERR06G15470, LPERR11G09820, LPERR03G20150, LPERR11G13700, LPERR02G28640, LPERR01G15900,
LPERR04G16140, LPERR05G11080, LPERR04G18050, LPERR07G17360, LPERR03G18010, LPERR11G06010, LPERR01G36400, LPERR06G05730, LPERR03G06950, LPERR10G14330, LPERR03G32120, LPERR06G22820, LPERR12G09730, LPERR03G28100, LPERR06G02200, LPERR01G02720, LPERR05G19270, LPERR04G25520, LPERR07G15780, LPERR05G23280, LPERR07G02090, LPERR03G11530, LPERR05G04890, LPERR04G01060, LPERR04G24610,
LPERR06G05410, LPERR09G14540, PFK, LPERR12G11000, LPERR10G06930, LPERR05G10990, LPERR02G16080, LPERR01G11880, LPERR09G11000, LPERR07G03360, LPERR03G32940, LPERR06G09720, LPERR03G18780, LPERR04G21960, LPERR10G02720, LPERR05G18030, LPERR12G02490, LPERR11G04140, LPERR06G08700, LPERR07G23340, LPERR02G27760, LPERR03G15510, LPERR09G02290, LPERR09G06380, LPERR01G18070,
LPERR02G10920, LPERR10G10930, LPERR03G10010, LPERR01G17420, LPERR12G16810, LPERR06G01230, LPERR11G00240, LPERR01G35130, LPERR10G08500, LPERR02G19690, LPERR04G13170, LPERR05G05880, LPERR12G08940, LPERR02G10070, LPERR01G02390, LPERR10G13940, LPERR07G14970, LPERR06G03120, LPERR07G23640, LPERR05G17730, LPERR07G09660, LPERR11G06500, LPERR10G07180, LPERR10G03260, LPERR04G12680,
LPERR10G05370, LPERR08G14000, LPERR04G24930, LPERR03G18890, LPERR07G01710, LPERR01G04530, LPERR04G06500, LPERR09G05950, LPERR07G05430, LPERR02G12610, LPERR01G02560, LPERR07G15940, LPERR03G21250, LPERR02G10980, LPERR05G18430, LPERR03G26260, LPERR11G17850, LPERR04G01380, LPERR09G08490, LPERR04G01680, LPERR03G35290, LPERR08G13090, LPERR12G06740, LPERR03G30490, EPlLPEG00000000211,
LPERR09G06790, LPERR07G04400, LPERR04G18610, LPERR07G05620, LPERR06G12500, LPERR10G11800, LPERR12G12730, LPERR07G19780, LPERR08G13150, LPERR05G18700, LPERR07G06440, LPERR05G02490, LPERR07G21940, LPERR07G04260, LPERR01G35850, LPERR07G06080, LPERR03G34860, LPERR08G12980, LPERR04G22810, LPERR01G04000, LPERR11G02670, LPERR11G11500, LPERR03G08380, LPERR11G07920, LPERR02G00130,
LPERR10G15240, LPERR02G15200, LPERR05G09470, LPERR06G12400, LPERR02G23520, LPERR03G31480, LPERR06G10410, LPERR12G04130, LPERR04G01610, LPERR11G13110, LPERR10G08080, LPERR01G24500, LPERR05G16620, LPERR03G13530, LPERR02G03350, LPERR05G11590, LPERR04G05060, LPERR12G10400, LPERR04G21720, LPERR02G06130, LPERR04G25250, LPERR06G07770, LPERR11G19620, LPERR01G30730, LPERR08G10090,
LPERR03G27080, LPERR02G09180, LPERR07G21780, LPERR06G11550, LPERR11G12330, LPERR07G10390, LPERR03G00240, LPERR08G10190, LPERR07G18020, LPERR03G04340, LPERR02G14310, LPERR02G02970, LPERR02G06400, LPERR11G17230, LPERR09G08160, LPERR08G01620, LPERR03G03620, LPERR02G18410, LPERR03G11140, LPERR08G16790, LPERR10G10610, LPERR12G15650, LPERR01G22060, LPERR07G11970, LPERR07G05700,
LPERR08G01110, LPERR03G24270, LPERR02G13660, LPERR10G10250, LPERR01G12540, LPERR10G12120, LPERR06G09550, LPERR11G03980, LPERR12G15360, LPERR03G31630, LPERR06G13730, LPERR05G16550, LPERR08G07300, LPERR03G25910, LPERR04G07080, LPERR08G17450, LPERR08G12680, LPERR01G34120, LPERR03G18900, LPERR02G19040, LPERR01G34200, LPERR11G03920, LPERR01G36380, LPERR02G17480, LPERR04G23940,
LPERR05G18290, LPERR01G38380, LPERR01G11460, LPERR04G13140, LPERR06G03680, LPERR09G01350, LPERR03G12350, LPERR06G16250, LPERR06G03340, LPERR11G15920, LPERR10G14870, LPERR01G07180, LPERR11G10040, LPERR02G00460, LPERR05G13830, LPERR05G04520, LPERR04G18230, LPERR03G06720, LPERR10G01990, LPERR09G15400, LPERR03G32420, LPERR03G24920, LPERR06G11810, LPERR01G10280, LPERR12G12910,
LPERR02G14090, LPERR07G23860, LPERR02G31520, LPERR06G17990, LPERR11G20200, LPERR03G27950, LPERR01G09220, LPERR02G08300, LPERR05G23110, LPERR07G14850, LPERR03G04070, LPERR05G15660, LPERR08G11730, LPERR12G07900, LPERR06G00660, LPERR12G05550, LPERR05G03280, LPERR01G33010, LPERR12G00510, LPERR03G13860, LPERR03G15250, LPERR07G15820, LPERR10G11920, LPERR02G15980, EPlLPEG00000000802,
LPERR11G04240, EPlLPEG00000000671, LPERR08G10040, LPERR11G00090, LPERR03G20820, LPERR02G01740, LPERR03G21500, LPERR03G14860, LPERR01G21380, LPERR03G10340, LPERR02G16610, LPERR06G04670, LPERR06G04640, LPERR11G14930, LPERR11G13450, LPERR07G10080, LPERR08G08620, LPERR04G03680, LPERR06G22340, LPERR12G13780, LPERR05G13000, COQ3, LPERR09G09870, LPERR12G16950, LPERR09G08870,
LPERR02G24750, LPERR01G35840, LPERR10G00600, LPERR01G36790, LPERR05G10750, LPERR05G23570, LPERR03G00860, LPERR08G14400, LPERR04G00870, LPERR07G13700, LPERR02G19110, LPERR04G09580, LPERR04G25010, LPERR02G23550, LPERR06G23690, LPERR09G04610, LPERR07G05110, LPERR04G17860, LPERR03G31590, LPERR01G14980, LPERR10G13390, LPERR05G23060, LPERR04G09040, LPERR08G04960, LPERR05G20800,
LPERR02G19870, LPERR06G19010, LPERR02G30780, LPERR01G01500, LPERR01G19350, LPERR05G13390, LPERR07G07250, LPERR03G03710, LPERR10G15080, LPERR11G11200, LPERR01G05890, LPERR01G10970, LPERR08G02250, LPERR08G10840, LPERR03G35360, LPERR01G29720, LPERR01G06000, LPERR02G12600, LPERR02G02730, LPERR07G15250, LPERR11G02120, LPERR05G13420, LPERR09G09380, LPERR11G04040, LPERR10G01690,
LPERR01G01730, LPERR07G04530, LPERR08G06370, LPERR08G01470, LPERR11G03400, LPERR11G07030, LPERR02G19920, LPERR04G20430, LPERR08G02140, LPERR06G12560, LPERR03G00130, LPERR02G04060, LPERR05G14680, LPERR01G23120, LPERR07G08830, LPERR02G28950, LPERR07G21170, LPERR05G02760, LPERR07G10050, LPERR08G19570, LPERR04G15400, LPERR12G15690, LPERR03G31030, LPERR03G01050, LPERR01G19680,
LPERR12G05750, LPERR02G29060, LPERR08G14700, LPERR09G06240, LPERR04G15240, LPERR01G10090, LPERR04G19850, LPERR07G13010, LPERR04G23930, LPERR04G07190, LPERR03G26320, EPlLPEG00000000663, LPERR03G24480, LPERR04G12860, LPERR07G02470, LPERR11G16190, LPERR08G14350, LPERR09G11640, LPERR10G14470, LPERR12G16750, LPERR03G09850, LPERR07G22130, LPERR05G19710, LPERR04G11730, LPERR03G19550,
LPERR01G19380, LPERR03G24340, LPERR09G10860, LPERR02G04160, LPERR10G02490, EPlLPEG00000001669, LPERR11G05990, LPERR11G19110, LPERR07G06960, LPERR01G21050, LPERR03G34160, LPERR03G09360, LPERR04G18430, LPERR02G13460, LPERR01G16600, LPERR10G05320, LPERR02G06830, LPERR12G15760, LPERR01G16840, LPERR03G33810, LPERR02G03890, LPERR05G12330, LPERR03G15670, LPERR11G10020, LPERR10G12900,
LPERR08G13310, LPERR05G12080, LPERR02G24480, LPERR08G19470, LPERR01G30620, LPERR01G39920, LPERR03G16180, LPERR03G13100, LPERR08G12420, LPERR06G09020, LPERR06G18690, LPERR12G15030, LPERR02G09150, LPERR04G24080, LPERR03G17300, LPERR06G10810, LPERR12G00650, LPERR02G16350, LPERR01G16800, LPERR11G05630, LPERR07G15330, LPERR11G05590, LPERR12G03350, LPERR03G30760, LPERR06G09780,
LPERR02G16280, LPERR12G11450, LPERR02G27680, LPERR10G05100, LPERR11G16780, LPERR02G02480, LPERR02G28860, LPERR06G01320, LPERR01G27800, LPERR04G13420, LPERR06G05720, LPERR04G05710, LPERR08G11780, LPERR12G03920, LPERR08G01580, LPERR03G07380, LPERR05G16720, LPERR01G15710, LPERR02G15260, LPERR01G30590, LPERR03G30010, LPERR06G20790, LPERR11G15200, LPERR03G23630, LPERR01G22330

Regulon: LPERR07G22580 targets
